Organism: Pannonibacter indicus. Proteins placed by automatic annotation (unreviewed entries).

Member: D-alanine--D-alanine ligase (EC 6.3.2.4). Genes: ddl (Ga0061067_101203, A0A0K6HMA5)
  2 D-alanine + ATP = D-alanyl-D-alanine + ADP + phosphate + H(+) [RHEA:11224]
Member: UDP-N-acetylmuramate dehydrogenase (EC 1.3.1.98). Genes: murB (Ga0061067_101204, A0A0K6HME2)
  UDP-N-acetyl-alpha-D-muramate + NADP(+) = UDP-N-acetyl-3-O-(1-carboxyvinyl)-alpha-D-glucosamine + NADPH + H(+) [RHEA:12248]
Member: glutamate racemase (EC 5.1.1.3). Genes: murI (Ga0061067_10124, A0A0K6HL78)
  L-glutamate = D-glutamate [RHEA:12813]
Member: UDP-N-acetylmuramoyl-L-alanine--D-glutamate ligase (EC 6.3.2.9). Genes: murD (Ga0061067_101208, A0A0K6HM29)
  UDP-N-acetyl-alpha-D-muramoyl-L-alanine + D-glutamate + ATP = UDP-N-acetyl-alpha-D-muramoyl-L-alanyl-D-glutamate + ADP + phosphate + H(+) [RHEA:16429]
Member: UDP-N-acetylglucosamine 1-carboxyvinyltransferase (EC 2.5.1.7). Genes: murA (Ga0061067_108167, A0A0K6I4D0)
  phosphoenolpyruvate + UDP-N-acetyl-alpha-D-glucosamine = UDP-N-acetyl-3-O-(1-carboxyvinyl)-alpha-D-glucosamine + phosphate [RHEA:18681]
Member: UDP-N-acetylmuramate--L-alanine ligase (EC 6.3.2.8). Genes: murC (Ga0061067_101205, A0A0K6HM25)
  UDP-N-acetyl-alpha-D-muramate + L-alanine + ATP = UDP-N-acetyl-alpha-D-muramoyl-L-alanine + ADP + phosphate + H(+) [RHEA:23372]
Member: UDP-N-acetylmuramoyl-L-alanyl-D-glutamate--2,6-diaminopimelate ligase (EC 6.3.2.13). Genes: murE (Ga0061067_101211, A0A0K6HM34)
  UDP-N-acetyl-alpha-D-muramoyl-L-alanyl-D-glutamate + meso-2,6-diaminopimelate + ATP = UDP-N-acetyl-alpha-D-muramoyl-L-alanyl-gamma-D-glutamyl-meso-2,6-diaminopimelate + ADP + phosphate + H(+) [RHEA:23676]
Member: peptidoglycan glycosyltransferase (EC 2.4.99.28). Genes: Ga0061067_102347 (A0A0K6HQL3), Ga0061067_10516 (A0A0K6HYY6), mtgA (Ga0061067_106168, A0A0K6I1M0), Ga0061067_11119 (A0A0K6I6R7), Ga0061067_12615 (A0A0K6ID98)
  [GlcNAc-(1->4)-Mur2Ac(oyl-L-Ala-gamma-D-Glu-L-Lys-D-Ala-D-Ala)](n)-di-trans,octa-cis-undecaprenyl diphosphate + beta-D-GlcNAc-(1->4)-Mur2Ac(oyl-L-Ala-gamma-D-Glu-L-Lys-D-Ala-D-Ala)-di-trans,octa-cis-undecaprenyl diphosphate = [GlcNAc-(1->4)-Mur2Ac(oyl-L-Ala-gamma-D-Glu-L-Lys-D-Ala-D-Ala)](n+1)-di-trans,octa-cis-undecaprenyl diphosphate + di-trans,octa-cis-undecaprenyl diphosphate + H(+) [RHEA:23708]
Member: UDP-N-acetylmuramoyl-tripeptide--D-alanyl-D-alanine ligase (EC 6.3.2.10). Genes: murF (Ga0061067_101210, A0A0K6HMF3)
  D-alanyl-D-alanine + UDP-N-acetyl-alpha-D-muramoyl-L-alanyl-gamma-D-glutamyl-meso-2,6-diaminopimelate + ATP = UDP-N-acetyl-alpha-D-muramoyl-L-alanyl-gamma-D-glutamyl-meso-2,6-diaminopimeloyl-D-alanyl-D-alanine + ADP + phosphate + H(+) [RHEA:28374]
Member: phospho-N-acetylmuramoyl-pentapeptide-transferase (EC 2.7.8.13). Genes: mraY (Ga0061067_101209, A0A0K6HLQ6)
  UDP-N-acetyl-alpha-D-muramoyl-L-alanyl-gamma-D-glutamyl-meso-2,6-diaminopimeloyl-D-alanyl-D-alanine + di-trans,octa-cis-undecaprenyl phosphate = di-trans,octa-cis-undecaprenyl diphospho-N-acetyl-alpha-D-muramoyl-L-alanyl-D-glutamyl-meso-2,6-diaminopimeloyl-D-alanyl-D-alanine + UMP [RHEA:28386]
Member: undecaprenyldiphospho-muramoylpentapeptide beta-N-acetylglucosaminyltransferase (EC 2.4.1.227). Genes: murG (Ga0061067_101206, A0A0K6HMB0)
  di-trans,octa-cis-undecaprenyl diphospho-N-acetyl-alpha-D-muramoyl-L-alanyl-D-glutamyl-meso-2,6-diaminopimeloyl-D-alanyl-D-alanine + UDP-N-acetyl-alpha-D-glucosamine = di-trans,octa-cis-undecaprenyl diphospho-[N-acetyl-alpha-D-glucosaminyl-(1->4)]-N-acetyl-alpha-D-muramoyl-L-alanyl-D-glutamyl-meso-2,6-diaminopimeloyl-D-alanyl-D-alanine + UDP + H(+) [RHEA:31227]
Other members. Genes: murJ (Ga0061067_10296, A0A0K6HNX0), murJ (Ga0061067_102407, A0A0K6HR34), Ga0061067_102547 (A0A0K6HSQ7), Ga0061067_103187 (A0A0K6HU67), Ga0061067_103250 (A0A0K6HUQ7), Ga0061067_103407 (A0A0K6HVX5), Ga0061067_104106 (A0A0K6HXP4), Ga0061067_106187 (A0A0K6I1H2), Ga0061067_108112 (A0A0K6I3X0), Ga0061067_11376 (A0A0K6I8C4), Ga0061067_11616 (A0A0K6I9Q6), Ga0061067_11813 (A0A0K6IAH2), Ga0061067_11914 (A0A0K6IBM0), Ga0061067_12126 (A0A0K6ICE2)

Pathway: peptidoglycan biosynthesis (cell wall biogenesis) in Pannonibacter indicus.
